5-phospho-alpha-D-ribose 1-diphosphate biosynthesis in Gordonia oryzae

Class: Metabolic intermediate biosynthesis. Proteins placed by automatic annotation (unreviewed entries).

Sub-pathway: 5-phospho-alpha-D-ribose 1-diphosphate from D-ribose 5-phosphate (route I)
Step 1 of 1: ribose-phosphate diphosphokinase (EC 2.7.6.1). Genes: prs (EF294_04165, A0A3N4GUB8)
  D-ribose 5-phosphate + ATP = 5-phospho-alpha-D-ribose 1-diphosphate + AMP + H(+) [RHEA:15609]
